Galactose metabolism in Halanaerobium congolense WG6
Subsystem of EMBL GEMs Halanaerobium congolense WG6, a genome-scale metabolic model of Halanaerobium congolense WG6. It holds 4 reactions and 3 genes.
The model file names no subsystems; reactions are grouped by the subsystem or pathway that their identifiers have in BiGG, VMH, KEGG or MetaCyc, so a group may be only a fragment of its pathway.

reaction | equation | compartment | EC | gene rule | PMID
Galactose 1 phosphate uridylyltransferase | Alpha-D-Galactose 1-phosphate + H+ + UTP <=> Diphosphate + UDPgalactose | cytosol | 2.7.7.64 | WP_089717631.1 | -
Raffinose galactohydrolase | H2O + Raffinose => D-Galactose + Sucrose | cytosol | 3.2.1.22 | WP_089717424.1 | -
Beta-glucuronidase (tryptophanyl) | H2O + Tryptophanyl-beta-D-glucuronide => D-Glucuronate + H+ + L-Tryptophan | cytosol | - | uidA [WP_089716780_1] | -
Glucuronosyltransferase (tryptophanyl) | L-Tryptophan + UDP-D-glucuronate <=> UDP + Tryptophanyl-beta-D-glucuronide | cytosol | - | - | -

Genes: WP_089717631.1, uidA, WP_089717424.1